# Protein biosynthesis > ribosome biogenesis > large ribosomal subunit (LSU) > LSU proteome > component RPL37

Organism: Zoysia japonica ssp. nagirizaki
Source: MapMan bin assignment (PLAZA 5.0)

Genes assigned to this bin (4):
Zjn_sc00155.1.g00480.1.sm.mkhc Zjn_sc00152.1.g00280.1.sm.mkhc Zjn_sc00023.1.g06980.1.sm.mkhc Zjn_sc00004.1.g14030.1.sm.mkhc

Identifier: 17.1.2.1.39
Parent bin: Protein biosynthesis > ribosome biogenesis > large ribosomal subunit (LSU) > LSU proteome
